Organism: Candidatus Formimonas warabiya. Proteins placed by automatic annotation (unreviewed entries).

Sub-pathway: protein N(6)-(lipoyl)lysine from octanoyl-[acyl-carrier-protein]
Step 1 of 2: lipoyl(octanoyl) transferase (EC 2.3.1.181). Genes: DCMF_21390 (A0A3G1KWX1), lipB (DCMF_21755, A0A3G1L1Z3)
  octanoyl-[ACP] + L-lysyl-[protein] = N(6)-octanoyl-L-lysyl-[protein] + holo-[ACP] + H(+) [RHEA:17665]
Step 2 of 2: lipoyl synthase (EC 2.8.1.8). Genes: lipA (DCMF_21760, A0A3G1L2C0)
  [[Fe-S] cluster scaffold protein carrying a second [4Fe-4S](2+) cluster] + N(6)-octanoyl-L-lysyl-[protein] + 2 oxidized [2Fe-2S]-[ferredoxin] + 2 S-adenosyl-L-methionine + 4 H(+) = [[Fe-S] cluster scaffold protein] + N(6)-[(R)-dihydrolipoyl]-L-lysyl-[protein] + 4 Fe(3+) + 2 hydrogen sulfide + 2 5'-deoxyadenosine + 2 L-methionine + 2 reduced [2Fe-2S]-[ferredoxin] [RHEA:16585]

Pathway: protein lipoylation via endogenous pathway (protein modification) in Candidatus Formimonas warabiya.
